Organism: Aspergillus caelatus. Proteins placed by automatic annotation (unreviewed entries).

Sub-pathway: L-cysteine from L-homocysteine and L-serine
Step 1 of 2: cystathionine beta-synthase (EC 4.2.1.22). Genes: BDV27DRAFT_133634 (A0A5N6ZTU9)
  L-homocysteine + L-serine = L,L-cystathionine + H2O [RHEA:10112]

Pathway: L-cysteine biosynthesis (amino-acid biosynthesis) in Aspergillus caelatus.
